# 19 > 3 > 6 > 6 > 2

Organism: Solanum tuberosum
Source: MapMan bin assignment (Mercator4 v7, UniTato)

Genes assigned to this bin (4):
Soltu.DM.09G013960, Soltu.DM.04G010760, Soltu.DM.04G010770, Soltu.DM.09G013940

Identifier: 19.3.6.6.2
Parent bin: Protein homeostasis > proteolysis > metallopeptidase activities > M16-class metallopeptidase activities
